Organism: Paramagnetospirillum magnetotacticum MS-1. Proteins placed by automatic annotation (unreviewed entries).

Sub-pathway: 1-deoxy-D-xylulose 5-phosphate from D-glyceraldehyde 3-phosphate and pyruvate
Step 1 of 1: 1-deoxy-D-xylulose-5-phosphate synthase (EC 2.2.1.7). Genes: dxs (CCC_04190, A0A0C2YI45)
  D-glyceraldehyde 3-phosphate + pyruvate + H(+) = 1-deoxy-D-xylulose 5-phosphate + CO2 [RHEA:12605]

Pathway: 1-deoxy-D-xylulose 5-phosphate biosynthesis (metabolic intermediate biosynthesis) in Paramagnetospirillum magnetotacticum MS-1.
